L-kynurenine degradation in Marilutibacter penaei

Class: Amino-acid degradation. Proteins placed by automatic annotation (unreviewed entries).

Sub-pathway: L-alanine and anthranilate from L-kynurenine
Step 1 of 1: kynureninase (EC 3.7.1.3). Genes: kynU (H4F99_12175, A0A7W3YFE0)
  3-hydroxy-L-kynurenine + H2O = 3-hydroxyanthranilate + L-alanine + H(+) [RHEA:25143]
  L-kynurenine + H2O = anthranilate + L-alanine + H(+) [RHEA:16813]
